Organism: Cardamine hirsuta
Source: MapMan bin assignment (PLAZA 5.0)

Genes assigned to this bin (1):
- CARHR037770

MapMan bin: Redox homeostasis > thiol-based redox regulation > peroxiredoxin activities > 1-Cys peroxiredoxin (1-CysPrx)
Identifier: 10.4.2.3
Parent bin: Redox homeostasis > thiol-based redox regulation > peroxiredoxin activities
